# Propanoate metabolism - Colwellia psychrerythraea
KEGG pathway cps00640
Organism: Colwellia psychrerythraea (Prokaryotes > Bacteria > other Gammaproteobacteria > Colwellia)
Projected from a reference pathway through KEGG orthologs, so not all of it need apply to this organism.
Class: Metabolism > Carbohydrate metabolism

Methylcitrate cycle (module M00982, complete in this genome)
(1) Oxaloacetate + Propanoyl-CoA <=> 2-Methylcitrate. 2-Methylcitrate + CoA <=> Propanoyl-CoA + Oxaloacetate + H2O (R00931, EC 2.3.3.5). Catalysed by 2-methylcitrate synthase: CPS_2821.
(2) 2-Methylcitrate => 2-Methyl-trans-aconitate. 2-Methylcitrate <=> 2-Methyl-trans-aconitate + H2O (R11263, EC 4.2.1.117). Catalysed by 2-methylcitrate dehydratase (2-methyl-trans-aconitate forming): CPS_2820.
(3) 2-Methyl-trans-aconitate <=> (Z)-But-2-ene-1,2,3-tricarboxylate (R11264, EC 5.3.3.-). Catalysed by 2-methylaconitate isomerase: prpF (CPS_2819).
(4) (Z)-But-2-ene-1,2,3-tricarboxylate <=> (2S,3R)-3-Hydroxybutane-1,2,3-tricarboxylate. (2S,3R)-3-Hydroxybutane-1,2,3-tricarboxylate <=> (Z)-But-2-ene-1,2,3-tricarboxylate + H2O (R04425, EC 4.2.1.99). Catalysed by aconitate hydratase 2 / 2-methylisocitrate dehydratase: acnB (CPS_4800), CPS_4802.
(5) (2S,3R)-3-Hydroxybutane-1,2,3-tricarboxylate <=> Succinate. (2S,3R)-3-Hydroxybutane-1,2,3-tricarboxylate <=> Pyruvate + Succinate (R00409, EC 4.1.3.30). Catalysed by isocitrate/methylisocitrate lyase: icl (CPS_1232); methylisocitrate lyase: CPS_2822.
(6) Succinate => Fumarate. Quinone + Succinate <=> Hydroquinone + Fumarate (R02164, EC 1.3.5.1). Catalysed by succinate dehydrogenase flavoprotein subunit: sdhA (CPS_2217); succinate dehydrogenase iron-sulfur subunit: sdhB (CPS_2218); succinate dehydrogenase cytochrome b subunit: sdhC (CPS_2215); succinate dehydrogenase membrane anchor subunit: sdhD (CPS_2216).
(7) Fumarate => (S)-Malate. (S)-Malate <=> Fumarate + H2O (R01082, EC 4.2.1.2). Catalysed by fumarate hydratase, class I: CPS_3613.
(8) (S)-Malate => Oxaloacetate. (S)-Malate + NAD+ <=> Oxaloacetate + NADH + H+ (R00342, EC 1.1.1.37). Catalysed by malate dehydrogenase: mdh (CPS_4514).

Dimethylsulfoniopropionate (DMSP) degradation, cleavage pathway, DMSP => acetyl-CoA (module M00991, partly present)
(1) S,S-Dimethyl-beta-propiothetin => Dimethyl sulfide + 3-Hydroxypropanoate. Reaction R13452. No gene is listed for this step.
(2) 3-Hydroxypropanoate <=> 3-Oxopropanoate (R13457). Catalysed by 3-hydroxypropionate dehydrogenase: CPS_1431.
(3) 3-Oxopropanoate => Acetyl-CoA. 3-Oxopropanoate + CoA + NAD+ <=> Acetyl-CoA + CO2 + NADH + H+ (R00705, EC 1.2.1.18, 1.2.1.27). Catalysed by malonate-semialdehyde dehydrogenase (acetylating) / methylmalonate-semialdehyde dehydrogenase: mmsA1 (CPS_0098), mmsA2 (CPS_1432), mmsA3 (CPS_3423), mmsA4 (CPS_4060). Alternatively: 3-Oxopropanoate + CoA + NADP+ <=> Acetyl-CoA + CO2 + NADPH + H+ (R00706, EC 1.2.1.18). Catalysed by malonate-semialdehyde dehydrogenase (acetylating) / methylmalonate-semialdehyde dehydrogenase: mmsA1, mmsA2, mmsA3, mmsA4.

Further reactions
* Propenoyl-CoA <=> 3-Hydroxypropionyl-CoA. 3-Hydroxypropionyl-CoA <=> Propenoyl-CoA + H2O (R03045, EC 4.2.1.17). Catalysed by 3-hydroxyacyl-CoA dehydrogenase / enoyl-CoA hydratase / 3-hydroxybutyryl-CoA epimerase: fadJ (CPS_3156); 3-hydroxyacyl-CoA dehydrogenase / enoyl-CoA hydratase / 3-hydroxybutyryl-CoA epimerase / enoyl-CoA isomerase: fadB (CPS_0393).
* Propanoyl-CoA <=> Propionyladenylate. Propionyladenylate + CoA <=> AMP + Propanoyl-CoA (R00926, EC 6.2.1.1, 6.2.1.17). Catalysed by acetyl-CoA synthetase: acs (CPS_3955); propionyl-CoA synthetase: CPS_0917.
* Propionyladenylate <=> Propanoate. ATP + Propanoate <=> Diphosphate + Propionyladenylate (R01354, EC 6.2.1.1, 6.2.1.17). Catalysed by acetyl-CoA synthetase: acs; propionyl-CoA synthetase: CPS_0917.
* Propanoyl phosphate <=> Propanoyl-CoA. Propanoyl-CoA + Orthophosphate <=> Propanoyl phosphate + CoA (R00921, EC 2.3.1.8). Catalysed by phosphate acetyltransferase: pta (CPS_3177).
* Thiamin diphosphate + 2-Oxobutanoate => 2-(alpha-Hydroxypropyl)thiamine diphosphate. 2-Oxobutanoate + Thiamin diphosphate <=> 2-(alpha-Hydroxypropyl)thiamine diphosphate + CO2 (R10996, EC 1.2.4.4). Catalysed by 2-oxoisovalerate dehydrogenase E1 component subunit alpha: CPS_1582; 2-oxoisovalerate dehydrogenase E1 component subunit beta: CPS_1583.
* 2-(alpha-Hydroxypropyl)thiamine diphosphate + Enzyme N6-(lipoyl)lysine <=> Enzyme N6-(S-propyldihydrolipoyl)lysine + Thiamin diphosphate (R10997, EC 1.2.4.4). Catalysed by 2-oxoisovalerate dehydrogenase E1 component subunit alpha: CPS_1582; 2-oxoisovalerate dehydrogenase E1 component subunit beta: CPS_1583.
* Enzyme N6-(S-propyldihydrolipoyl)lysine => Enzyme N6-(dihydrolipoyl)lysine + Propanoyl-CoA. Propanoyl-CoA + Enzyme N6-(dihydrolipoyl)lysine <=> CoA + Enzyme N6-(S-propyldihydrolipoyl)lysine (R10998, EC 2.3.1.168). Catalysed by 2-oxoisovalerate dehydrogenase E2 component (dihydrolipoyl transacylase): CPS_1584.
* Enzyme N6-(dihydrolipoyl)lysine => Enzyme N6-(lipoyl)lysine. Enzyme N6-(dihydrolipoyl)lysine + NAD+ <=> Enzyme N6-(lipoyl)lysine + NADH + H+ (R07618, EC 1.8.1.4). Catalysed by dihydrolipoyl dehydrogenase: CPS_0826, lpdA (CPS_4805).
* Propanoate <=> Propanoyl phosphate. ATP + Propanoate <=> ADP + Propanoyl phosphate (R01353, EC 2.7.2.1). Catalysed by acetate kinase: ackA (CPS_3176).
* Propenoyl-CoA => Propanoyl-CoA. Propanoyl-CoA + NADP+ <=> Propenoyl-CoA + NADPH + H+ (R00919, EC 1.3.1.-). Catalysed by acrylyl-CoA reductase (NADPH): CPS_4748.
* 3-Oxopropanoate <=> beta-Alanine. L-Alanine + 3-Oxopropanoate <=> Pyruvate + beta-Alanine (R00907, EC 2.6.1.18). Catalysed by beta-alanine--pyruvate transaminase: CPS_0099, CPS_4059.
* beta-Alanine <=> 3-Oxopropanoate. beta-Alanine + 2-Oxoglutarate <=> 3-Oxopropanoate + L-Glutamate (R00908, EC 2.6.1.19). Catalysed by 4-aminobutyrate aminotransferase / (S)-3-amino-2-methylpropionate transaminase / 5-aminovalerate transaminase: gabT (CPS_4664).
* Acetyl-CoA => Malonyl-CoA. ATP + Acetyl-CoA + HCO3- <=> ADP + Orthophosphate + Malonyl-CoA (R00742, EC 6.4.1.2). Catalysed by acetyl-CoA carboxylase, biotin carboxylase subunit: accC (CPS_0946); acetyl-CoA carboxylase carboxyl transferase subunit alpha: accA (CPS_1571); acetyl-CoA carboxylase carboxyl transferase subunit beta: accD (CPS_3802); acetyl-CoA carboxylase biotin carboxyl carrier protein: accB (CPS_0947).
* (S)-Methylmalonate semialdehyde => Propanoyl-CoA. (S)-Methylmalonate semialdehyde + CoA + NAD+ <=> Propanoyl-CoA + CO2 + NADH + H+ (R00935, EC 1.2.1.27). Catalysed by malonate-semialdehyde dehydrogenase (acetylating) / methylmalonate-semialdehyde dehydrogenase: mmsA1, mmsA2, mmsA3, mmsA4.
* Succinate <=> Succinyl-CoA. ATP + Succinate + CoA <=> ADP + Orthophosphate + Succinyl-CoA (R00405, EC 6.2.1.5). Catalysed by succinyl-CoA synthetase alpha subunit: sucD (CPS_2222); succinyl-CoA synthetase beta subunit: sucC (CPS_2221).
* Methylglyoxal => Hydroxyacetone. Methylglyoxal + NADPH + H+ <=> Hydroxyacetone + NADP+ (R02528, EC 1.1.1.-). Catalysed by NADP-dependent alcohol dehydrogenase: CPS_3111.

Modules complete in this genome
* Methylcitrate cycle (M00982)
